Carbohydrate metabolism > nucleotide sugar biosynthesis > UDP-D-xylose biosynthesis
Solanum lycopersicum, MapMan bin assignment (PLAZA 5.0)

Identifier: 3.13.5
Parent bin: Carbohydrate metabolism > nucleotide sugar biosynthesis
Child terms with annotated genes: Carbohydrate metabolism > nucleotide sugar biosynthesis > UDP-D-xylose biosynthesis > UDP-D-glucuronic acid decarboxylase (9); Carbohydrate metabolism > nucleotide sugar biosynthesis > UDP-D-xylose biosynthesis > UDP-D-apiose / UPD-D-xylose synthetase (3)

Carbohydrate metabolism > nucleotide sugar biosynthesis > UDP-D-xylose biosynthesis > UDP-D-glucuronic acid decarboxylase (9):
LOC101246662, LOC101258224, LOC101261233, LOC101263507, Solyc01g066700.4, Solyc09g005530.3, Solyc09g005810.4, Solyc10g085920.3, Solyc12g099480.2

Carbohydrate metabolism > nucleotide sugar biosynthesis > UDP-D-xylose biosynthesis > UDP-D-apiose / UPD-D-xylose synthetase (3):
- LOC101244155 (UDP-D-apiose/UDP-D-xylose synthase 2)
- LOC101247451 (UDP-D-apiose/UDP-D-xylose synthase 2)
- LOC101245851 (UDP-D-apiose/UDP-D-xylose synthase 2)
